A KEGG organism pathway
Organism: Rhodococcus sp. 008 (Prokaryotes > Bacteria > Actinomycetota > Rhodococcus)
Derived from the reference map by orthology, which does not show that the pathway is active here.

Reaction sequence 1 (genes listed for only part of it)
Step 1: Palmitoyl-CoA => trans-Hexadec-2-enoyl-CoA. Palmitoyl-CoA + FAD <=> trans-Hexadec-2-enoyl-CoA + FADH2 (R01279, EC 1.3.3.6, 1.3.8.7, 1.3.8.8). Catalysed by acyl-CoA oxidase: AOT96_18785; acyl-CoA dehydrogenase: AOT96_01720, AOT96_03475, AOT96_04695, AOT96_05155, AOT96_06235, AOT96_07635, AOT96_11625, AOT96_12810, AOT96_19245, AOT96_21575, AOT96_23455, AOT96_29610, AOT96_31785, AOT96_32060, AOT96_33470, AOT96_33655, AOT96_33945; long-chain-acyl-CoA dehydrogenase: AOT96_05990, AOT96_24210.
Step 2: trans-Hexadec-2-enoyl-CoA <=> (S)-3-Hydroxyhexadecanoyl-CoA. (S)-3-Hydroxyhexadecanoyl-CoA <=> trans-Hexadec-2-enoyl-CoA + H2O (R04738, EC 4.2.1.17). Catalysed by enoyl-CoA hydratase: AOT96_22550, AOT96_30235; 3-hydroxyacyl-CoA dehydrogenase / enoyl-CoA hydratase / 3-hydroxybutyryl-CoA epimerase: AOT96_12625.
Step 3: (S)-3-Hydroxyhexadecanoyl-CoA <=> 3-Oxopalmitoyl-CoA. (S)-3-Hydroxyhexadecanoyl-CoA + NAD+ <=> 3-Oxopalmitoyl-CoA + NADH + H+ (R04737, EC 1.1.1.35). Catalysed by 3-hydroxyacyl-CoA dehydrogenase / enoyl-CoA hydratase / 3-hydroxybutyryl-CoA epimerase: AOT96_12625.
Step 4: 3-Oxopalmitoyl-CoA <=> Tetradecanoyl-CoA + Acetyl-CoA. Tetradecanoyl-CoA + Acetyl-CoA <=> CoA + 3-Oxopalmitoyl-CoA (R03991, EC 2.3.1.16). Catalysed by acetyl-CoA acyltransferase: AOT96_05510, AOT96_05520, AOT96_06000, AOT96_07600, AOT96_08365, AOT96_10660, AOT96_11300, AOT96_14830, AOT96_15005, AOT96_17605, AOT96_24535, AOT96_30840, AOT96_33330, AOT96_33930, AOT96_33960.
Step 5: Tetradecanoyl-CoA => trans-Tetradec-2-enoyl-CoA. Tetradecanoyl-CoA + FAD <=> trans-Tetradec-2-enoyl-CoA + FADH2 (R03990, EC 1.3.3.6, 1.3.8.7, 1.3.8.8). Catalysed by acyl-CoA oxidase: AOT96_18785; acyl-CoA dehydrogenase: AOT96_01720, AOT96_03475, AOT96_04695, AOT96_05155, AOT96_06235, AOT96_07635, AOT96_11625, AOT96_12810, AOT96_19245, AOT96_21575, AOT96_23455, AOT96_29610, AOT96_31785, AOT96_32060, AOT96_33470, AOT96_33655, AOT96_33945; long-chain-acyl-CoA dehydrogenase: AOT96_05990, AOT96_24210.
Step 6: trans-Tetradec-2-enoyl-CoA <=> (S)-3-Hydroxytetradecanoyl-CoA. (S)-3-Hydroxytetradecanoyl-CoA <=> trans-Tetradec-2-enoyl-CoA + H2O (R04740, EC 4.2.1.17). Catalysed by enoyl-CoA hydratase: AOT96_22550, AOT96_30235; 3-hydroxyacyl-CoA dehydrogenase / enoyl-CoA hydratase / 3-hydroxybutyryl-CoA epimerase: AOT96_12625.
Step 7: (S)-3-Hydroxytetradecanoyl-CoA <=> 3-Oxotetradecanoyl-CoA. (S)-3-Hydroxytetradecanoyl-CoA + NAD+ <=> 3-Oxotetradecanoyl-CoA + NADH (R04739, EC 1.1.1.35). Catalysed by 3-hydroxyacyl-CoA dehydrogenase / enoyl-CoA hydratase / 3-hydroxybutyryl-CoA epimerase: AOT96_12625.
Step 8: 3-Oxotetradecanoyl-CoA <=> Lauroyl-CoA + Acetyl-CoA. Lauroyl-CoA + Acetyl-CoA <=> CoA + 3-Oxotetradecanoyl-CoA (R03858, EC 2.3.1.16). Catalysed by acetyl-CoA acyltransferase: AOT96_05510, AOT96_05520, AOT96_06000, AOT96_07600, AOT96_08365, AOT96_10660, AOT96_11300, AOT96_14830, AOT96_15005, AOT96_17605, AOT96_24535, AOT96_30840, AOT96_33330, AOT96_33930, AOT96_33960.
Step 9: Lauroyl-CoA => 2-trans-Dodecenoyl-CoA. Lauroyl-CoA + FAD <=> 2-trans-Dodecenoyl-CoA + FADH2 (R03857, EC 1.3.3.6, 1.3.8.7, 1.3.8.8). Catalysed by acyl-CoA oxidase: AOT96_18785; acyl-CoA dehydrogenase: AOT96_01720, AOT96_03475, AOT96_04695, AOT96_05155, AOT96_06235, AOT96_07635, AOT96_11625, AOT96_12810, AOT96_19245, AOT96_21575, AOT96_23455, AOT96_29610, AOT96_31785, AOT96_32060, AOT96_33470, AOT96_33655, AOT96_33945; long-chain-acyl-CoA dehydrogenase: AOT96_05990, AOT96_24210.
Step 10: 2-trans-Dodecenoyl-CoA <=> (S)-3-Hydroxydodecanoyl-CoA. (S)-3-Hydroxydodecanoyl-CoA <=> 2-trans-Dodecenoyl-CoA + H2O (R04170, EC 4.2.1.17). Catalysed by enoyl-CoA hydratase: AOT96_22550, AOT96_30235; 3-hydroxyacyl-CoA dehydrogenase / enoyl-CoA hydratase / 3-hydroxybutyryl-CoA epimerase: AOT96_12625.
Step 11: (S)-3-Hydroxydodecanoyl-CoA <=> 3-Oxododecanoyl-CoA. (S)-3-Hydroxydodecanoyl-CoA + NAD+ <=> 3-Oxododecanoyl-CoA + NADH + H+ (R04741, EC 1.1.1.35). Catalysed by 3-hydroxyacyl-CoA dehydrogenase / enoyl-CoA hydratase / 3-hydroxybutyryl-CoA epimerase: AOT96_12625.
Step 12: 3-Oxododecanoyl-CoA <=> Decanoyl-CoA + Acetyl-CoA. Decanoyl-CoA + Acetyl-CoA <=> CoA + 3-Oxododecanoyl-CoA (R04742, EC 2.3.1.16). Catalysed by acetyl-CoA acyltransferase: AOT96_05510, AOT96_05520, AOT96_06000, AOT96_07600, AOT96_08365, AOT96_10660, AOT96_11300, AOT96_14830, AOT96_15005, AOT96_17605, AOT96_24535, AOT96_30840, AOT96_33330, AOT96_33930, AOT96_33960.
Step 13: Decanoyl-CoA => trans-Dec-2-enoyl-CoA. Decanoyl-CoA + FAD <=> trans-Dec-2-enoyl-CoA + FADH2 (R04754, EC 1.3.3.6, 1.3.8.7, 1.3.8.8). Catalysed by acyl-CoA oxidase: AOT96_18785; acyl-CoA dehydrogenase: AOT96_01720, AOT96_03475, AOT96_04695, AOT96_05155, AOT96_06235, AOT96_07635, AOT96_11625, AOT96_12810, AOT96_19245, AOT96_21575, AOT96_23455, AOT96_29610, AOT96_31785, AOT96_32060, AOT96_33470, AOT96_33655, AOT96_33945; long-chain-acyl-CoA dehydrogenase: AOT96_05990, AOT96_24210.
Step 14: trans-Dec-2-enoyl-CoA <=> (S)-Hydroxydecanoyl-CoA. (S)-Hydroxydecanoyl-CoA <=> trans-Dec-2-enoyl-CoA + H2O (R04744, EC 4.2.1.17). Catalysed by enoyl-CoA hydratase: AOT96_22550, AOT96_30235; 3-hydroxyacyl-CoA dehydrogenase / enoyl-CoA hydratase / 3-hydroxybutyryl-CoA epimerase: AOT96_12625.
Step 15: (S)-Hydroxydecanoyl-CoA <=> 3-Oxodecanoyl-CoA. Reaction R04743. No gene is listed for this step.
Step 16: 3-Oxodecanoyl-CoA <=> Octanoyl-CoA + Acetyl-CoA. Octanoyl-CoA + Acetyl-CoA <=> CoA + 3-Oxodecanoyl-CoA (R03778, EC 2.3.1.16). Catalysed by acetyl-CoA acyltransferase: AOT96_05510, AOT96_05520, AOT96_06000, AOT96_07600, AOT96_08365, AOT96_10660, AOT96_11300, AOT96_14830, AOT96_15005, AOT96_17605, AOT96_24535, AOT96_30840, AOT96_33330, AOT96_33930, AOT96_33960.
Step 17: Octanoyl-CoA => trans-Oct-2-enoyl-CoA. Octanoyl-CoA + FAD <=> trans-Oct-2-enoyl-CoA + FADH2 (R03777, EC 1.3.3.6, 1.3.8.7, 1.3.8.8). Catalysed by acyl-CoA oxidase: AOT96_18785; acyl-CoA dehydrogenase: AOT96_01720, AOT96_03475, AOT96_04695, AOT96_05155, AOT96_06235, AOT96_07635, AOT96_11625, AOT96_12810, AOT96_19245, AOT96_21575, AOT96_23455, AOT96_29610, AOT96_31785, AOT96_32060, AOT96_33470, AOT96_33655, AOT96_33945; long-chain-acyl-CoA dehydrogenase: AOT96_05990, AOT96_24210.
Step 18: trans-Oct-2-enoyl-CoA <=> (S)-3-Hydroxyoctanoyl-CoA. (S)-3-Hydroxyoctanoyl-CoA <=> trans-Oct-2-enoyl-CoA + H2O (R04746, EC 4.2.1.17). Catalysed by enoyl-CoA hydratase: AOT96_22550, AOT96_30235; 3-hydroxyacyl-CoA dehydrogenase / enoyl-CoA hydratase / 3-hydroxybutyryl-CoA epimerase: AOT96_12625.
Step 19: (S)-3-Hydroxyoctanoyl-CoA <=> 3-Oxooctanoyl-CoA. (S)-3-Hydroxyoctanoyl-CoA + NAD+ <=> 3-Oxooctanoyl-CoA + NADH + H+ (R04745, EC 1.1.1.35). Catalysed by 3-hydroxyacyl-CoA dehydrogenase / enoyl-CoA hydratase / 3-hydroxybutyryl-CoA epimerase: AOT96_12625.
Step 20: 3-Oxooctanoyl-CoA <=> Hexanoyl-CoA + Acetyl-CoA. Hexanoyl-CoA + Acetyl-CoA <=> CoA + 3-Oxooctanoyl-CoA (R04747, EC 2.3.1.16). Catalysed by acetyl-CoA acyltransferase: AOT96_05510, AOT96_05520, AOT96_06000, AOT96_07600, AOT96_08365, AOT96_10660, AOT96_11300, AOT96_14830, AOT96_15005, AOT96_17605, AOT96_24535, AOT96_30840, AOT96_33330, AOT96_33930, AOT96_33960.
Step 21: Hexanoyl-CoA => trans-Hex-2-enoyl-CoA. Hexanoyl-CoA + FAD <=> trans-Hex-2-enoyl-CoA + FADH2 (R04751, EC 1.3.3.6, 1.3.8.7, 1.3.8.8). Catalysed by acyl-CoA oxidase: AOT96_18785; acyl-CoA dehydrogenase: AOT96_01720, AOT96_03475, AOT96_04695, AOT96_05155, AOT96_06235, AOT96_07635, AOT96_11625, AOT96_12810, AOT96_19245, AOT96_21575, AOT96_23455, AOT96_29610, AOT96_31785, AOT96_32060, AOT96_33470, AOT96_33655, AOT96_33945; long-chain-acyl-CoA dehydrogenase: AOT96_05990, AOT96_24210.
Step 22: trans-Hex-2-enoyl-CoA <=> (S)-Hydroxyhexanoyl-CoA. (S)-Hydroxyhexanoyl-CoA <=> trans-Hex-2-enoyl-CoA + H2O (R04749, EC 4.2.1.17). Catalysed by enoyl-CoA hydratase: AOT96_22550, AOT96_30235; 3-hydroxyacyl-CoA dehydrogenase / enoyl-CoA hydratase / 3-hydroxybutyryl-CoA epimerase: AOT96_12625.
Step 23: (S)-Hydroxyhexanoyl-CoA <=> 3-Oxohexanoyl-CoA. (S)-Hydroxyhexanoyl-CoA + NAD+ <=> 3-Oxohexanoyl-CoA + NADH + H+ (R04748, EC 1.1.1.35). Catalysed by 3-hydroxyacyl-CoA dehydrogenase / enoyl-CoA hydratase / 3-hydroxybutyryl-CoA epimerase: AOT96_12625.
Step 24: 3-Oxohexanoyl-CoA <=> Butanoyl-CoA + Acetyl-CoA. Acetyl-CoA + Butanoyl-CoA <=> CoA + 3-Oxohexanoyl-CoA (R01177, EC 2.3.1.16, 2.3.1.9). Catalysed by acetyl-CoA C-acetyltransferase: AOT96_01500, AOT96_01945, AOT96_02680, AOT96_02685, AOT96_05955, AOT96_06070, AOT96_06575, AOT96_08620, AOT96_11620, AOT96_12620, AOT96_12720, AOT96_15030, AOT96_15930, AOT96_16415, AOT96_29935, AOT96_30825, AOT96_31975, AOT96_33415, AOT96_05520, AOT96_07600, AOT96_14830, AOT96_15005, AOT96_33330, AOT96_33960; acetyl-CoA acyltransferase: AOT96_05510, AOT96_05520, AOT96_06000, AOT96_07600, AOT96_08365, AOT96_10660, AOT96_11300, AOT96_14830, AOT96_15005, AOT96_17605, AOT96_24535, AOT96_30840, AOT96_33330, AOT96_33930, AOT96_33960.
Step 25: Butanoyl-CoA => Crotonoyl-CoA. Butanoyl-CoA + FAD <=> FADH2 + Crotonoyl-CoA (R01175, EC 1.3.3.6, 1.3.8.7). Catalysed by acyl-CoA oxidase: AOT96_18785; acyl-CoA dehydrogenase: AOT96_01720, AOT96_03475, AOT96_04695, AOT96_05155, AOT96_06235, AOT96_07635, AOT96_11625, AOT96_12810, AOT96_19245, AOT96_21575, AOT96_23455, AOT96_29610, AOT96_31785, AOT96_32060, AOT96_33470, AOT96_33655, AOT96_33945.
Step 26: Crotonoyl-CoA <=> (S)-3-Hydroxybutanoyl-CoA. (S)-3-Hydroxybutanoyl-CoA <=> Crotonoyl-CoA + H2O (R03026, EC 4.2.1.17). Catalysed by enoyl-CoA hydratase: AOT96_22550, AOT96_30235; 3-hydroxyacyl-CoA dehydrogenase / enoyl-CoA hydratase / 3-hydroxybutyryl-CoA epimerase: AOT96_12625.
Step 27: (S)-3-Hydroxybutanoyl-CoA <=> Acetoacetyl-CoA. (S)-3-Hydroxybutanoyl-CoA + NAD+ <=> Acetoacetyl-CoA + NADH + H+ (R01975, EC 1.1.1.35). Catalysed by 3-hydroxyacyl-CoA dehydrogenase / enoyl-CoA hydratase / 3-hydroxybutyryl-CoA epimerase: AOT96_12625.
Step 28: Acetoacetyl-CoA <=> Acetyl-CoA. 2 Acetyl-CoA <=> CoA + Acetoacetyl-CoA (R00238, EC 2.3.1.16, 2.3.1.9). Catalysed by acetyl-CoA C-acetyltransferase: AOT96_01500, AOT96_01945, AOT96_02680, AOT96_02685, AOT96_05955, AOT96_06070, AOT96_06575, AOT96_08620, AOT96_11620, AOT96_12620, AOT96_12720, AOT96_15030, AOT96_15930, AOT96_16415, AOT96_29935, AOT96_30825, AOT96_31975, AOT96_33415, AOT96_05520, AOT96_07600, AOT96_14830, AOT96_15005, AOT96_33330, AOT96_33960; acetyl-CoA acyltransferase: AOT96_05510, AOT96_05520, AOT96_06000, AOT96_07600, AOT96_08365, AOT96_10660, AOT96_11300, AOT96_14830, AOT96_15005, AOT96_17605, AOT96_24535, AOT96_30840, AOT96_33330, AOT96_33930, AOT96_33960.

Further reactions
Hexadecanoic acid <=> Palmitoyl-CoA. ATP + Hexadecanoic acid + CoA <=> AMP + Palmitoyl-CoA + Diphosphate (R01280, EC 6.2.1.3). Catalysed by long-chain-fatty-acid---CoA ligase: AOT96_00360, AOT96_00670, AOT96_06010, AOT96_07660, AOT96_07685, AOT96_08090, AOT96_10975, AOT96_11205, AOT96_12585, AOT96_27915, AOT96_32250.
(S)-3-Hydroxybutanoyl-CoA <=> (R)-3-Hydroxybutanoyl-CoA (R03276, EC 5.1.2.3). Catalysed by 3-hydroxyacyl-CoA dehydrogenase / enoyl-CoA hydratase / 3-hydroxybutyryl-CoA epimerase: AOT96_12625.
Glutaryl-CoA => Crotonoyl-CoA. Glutaryl-CoA + FAD <=> FADH2 + Crotonoyl-CoA + CO2 (R02487, EC 1.3.8.6). Catalysed by glutaryl-CoA dehydrogenase: AOT96_04450.
Primary alcohol <=> Aldehyde. Primary alcohol + NAD+ <=> Aldehyde + NADH + H+ (R00623, EC 1.1.1.1). Catalysed by S-(hydroxymethyl)glutathione dehydrogenase / alcohol dehydrogenase: AOT96_28445; alcohol dehydrogenase, propanol-preferring: AOT96_08670, AOT96_22685, AOT96_33515.
Aldehyde <=> Fatty acid. Aldehyde + NAD+ + H2O <=> Fatty acid + NADH + H+ (R00631, EC 1.2.1.3). Catalysed by aldehyde dehydrogenase (NAD+): AOT96_08940, AOT96_13315, AOT96_15845, AOT96_27020, AOT96_30700, AOT96_31855, AOT96_32115.
Fatty acid => omega-Hydroxy fatty acid. Fatty acid + Oxygen + 2 Reduced rubredoxin + 2 H+ <=> omega-Hydroxy fatty acid + 2 Oxidized rubredoxin + H2O (R01347, EC 1.14.15.3). Catalysed by alkane 1-monooxygenase: AOT96_07485, AOT96_14505, AOT96_16650, AOT96_21175, AOT96_22745.
Oxidized rubredoxin => Reduced rubredoxin. 2 Reduced rubredoxin + NAD+ + H+ <=> 2 Oxidized rubredoxin + NADH (R02000, EC 1.18.1.3). Catalysed by 3-phenylpropionate/trans-cinnamate dioxygenase ferredoxin reductase component: AOT96_14520, AOT96_29480, AOT96_30365, AOT96_30590.
Reduced rubredoxin + Alkane => Primary alcohol + Oxidized rubredoxin. Alkane + 2 Reduced rubredoxin + Oxygen + 2 H+ <=> 2 Oxidized rubredoxin + Primary alcohol + H2O (R02281, EC 1.14.15.3). Catalysed by alkane 1-monooxygenase: AOT96_07485, AOT96_14505, AOT96_16650, AOT96_21175, AOT96_22745.

Name of this pathway: Fatty acid degradation - Rhodococcus sp. 008
KEGG pathway rhod00071
Class: Metabolism > Lipid metabolism

Modules complete in this genome
beta-Oxidation, acyl-CoA synthesis (M00086)
beta-Oxidation (M00087)
